Pathway: Xylene degradation - Agrobacterium rubi
KEGG pathway arui00622
Organism: Agrobacterium rubi (Prokaryotes > Bacteria > Alphaproteobacteria > Agrobacterium)
Derived from the reference map by orthology, which does not show that the pathway is active here.
Class: Metabolism > Xenobiotics biodegradation and metabolism

[Reactions]
- 4-Methylcatechol => 2-Hydroxy-5-methyl-cis,cis-muconic semialdehyde. 4-Methylcatechol + Oxygen <=> 2-Hydroxy-5-methyl-cis,cis-muconic semialdehyde (R05295, EC 1.13.11.2). Catalysed by catechol 2,3-dioxygenase: G6M88_11655.
- 2-Hydroxy-5-methyl-cis,cis-muconate <=> 2-Oxo-5-methyl-cis-muconate (R05389, EC 5.3.2.6). Catalysed by 4-oxalocrotonate tautomerase: G6M88_08970.
- 2,3-Dihydroxytoluene => 2-Hydroxy-6-keto-2,4-heptadienoate. 2,3-Dihydroxytoluene + Oxygen <=> 2-Hydroxy-6-keto-2,4-heptadienoate (R04089, EC 1.13.11.2). Catalysed by catechol 2,3-dioxygenase: G6M88_11655.
